# LOC103834032 targets

Organism: Brassica rapa
Source: PlantRegMap

Genes with the motif in their promoter (863):
LOC103827588, LOC103827622, LOC103827653, LOC103827779, LOC103828012, LOC103828036, LOC103828071, LOC103828100, LOC103828115, LOC103828153, LOC103828169, LOC103828172, LOC103828445, LOC103828516, LOC103828557, LOC103828566, LOC103828655, LOC103828727, LOC103828730, LOC103828740, LOC103828794, LOC103828802, LOC103828813, LOC103828900, LOC103828902,
LOC103828972, LOC103829000, LOC103829136, LOC103829355, LOC103829446, LOC103829457, LOC103829591, LOC103829701, LOC103829749, LOC103829983, LOC103830030, LOC103830033, LOC103830070, LOC103830084, LOC103830122, LOC103830184, LOC103830234, LOC103830247, LOC103830313, LOC103830333, LOC103830390, LOC103830408, LOC103830424, LOC103830464, LOC103830504,
LOC103830526, LOC103830547, LOC103830564, LOC103830609, LOC103830634, LOC103830694, LOC103830744, LOC103830953, LOC103831159, LOC103831169, LOC103831188, LOC103831249, LOC103831366, LOC103831390, LOC103831513, LOC103831567, LOC103831617, LOC103831666, LOC103831684, LOC103831767, LOC103831916, LOC103831953, LOC103831976, LOC103832118, LOC103832156,
LOC103832262, LOC103832310, LOC103832317, LOC103832338, LOC103832366, LOC103832375, LOC103832555, LOC103832579, LOC103832648, LOC103832869, LOC103832939, LOC103832977, LOC103832990, LOC103833017, LOC103833078, LOC103833087, LOC103833144, LOC103833472, LOC103833584, LOC103833611, LOC103833650, LOC103833751, LOC103833886, LOC103833912, LOC103833939,
LOC103833971, LOC103834029, LOC103834035, LOC103834043, LOC103834062, LOC103834237, LOC103834254, LOC103834261, LOC103834294, LOC103834335, LOC103834358, LOC103834493, LOC103834511, LOC103834583, LOC103834751, LOC103834760, LOC103834772, LOC103834876, LOC103834933, LOC103834946, LOC103835143, LOC103835195, LOC103835215, LOC103835286, LOC103835375,
LOC103835377, LOC103835574, LOC103835575, LOC103835685, LOC103835860, LOC103835886, LOC103835893, LOC103835932, LOC103835984, LOC103836036, LOC103836037, LOC103836070, LOC103836086, LOC103836104, LOC103836156, LOC103836235, LOC103836276, LOC103836297, LOC103836338, LOC103836344, LOC103836345, LOC103836475, LOC103836548, LOC103836597, LOC103836622,
LOC103836629, LOC103836640, LOC103836658, LOC103836667, LOC103836673, LOC103836692, LOC103836738, LOC103836772, LOC103836822, LOC103836861, LOC103836960, LOC103836965, LOC103836974, LOC103837043, LOC103837158, LOC103837233, LOC103837264, LOC103837379, LOC103837445, LOC103837483, LOC103837484, LOC103837512, LOC103837577, LOC103837591, LOC103837597,
LOC103837623, LOC103837671, LOC103837672, LOC103837775, LOC103837814, LOC103837872, LOC103837884, LOC103837885, LOC103837916, LOC103837944, LOC103837988, LOC103838051, LOC103838117, LOC103838236, LOC103838275, LOC103838285, LOC103838286, LOC103838342, LOC103838490, LOC103838541, LOC103838561, LOC103838594, LOC103838614, LOC103838680, LOC103838689,
LOC103838706, LOC103838773, LOC103838816, LOC103838827, LOC103839062, LOC103839117, LOC103839125, LOC103839163, LOC103839209, LOC103839288, LOC103839314, LOC103839466, LOC103839568, LOC103839625, LOC103839713, LOC103839728, LOC103839735, LOC103839770, LOC103839882, LOC103840022, LOC103840037, LOC103840079, LOC103840086, LOC103840103, LOC103840108,
LOC103840121, LOC103840137, LOC103840193, LOC103840231, LOC103840410, LOC103840518, LOC103840610, LOC103840647, LOC103840814, LOC103840853, LOC103840861, LOC103840867, LOC103840903, LOC103840932, LOC103841052, LOC103841056, LOC103841095, LOC103841196, LOC103841215, LOC103841218, LOC103841240, LOC103841242, LOC103841363, LOC103841382, LOC103841397,
LOC103841407, LOC103841462, LOC103841622, LOC103841708, LOC103841753, LOC103841804, LOC103842079, LOC103842186, LOC103842187, LOC103842190, LOC103842239, LOC103842355, LOC103842425, LOC103842452, LOC103842473, LOC103842502, LOC103842567, LOC103842578, LOC103842676, LOC103842756, LOC103842827, LOC103842889, LOC103842985, LOC103843050, LOC103843095,
LOC103843155, LOC103843164, LOC103843278, LOC103843386, LOC103843412, LOC103843467, LOC103843620, LOC103843638, LOC103843655, LOC103843667, LOC103843771, LOC103843786, LOC103843812, LOC103843827, LOC103843887, LOC103843905, LOC103843947, LOC103844000, LOC103844223, LOC103844235, LOC103844244, LOC103844254, LOC103844312, LOC103844333, LOC103844358,
LOC103844362, LOC103844367, LOC103844408, LOC103844422, LOC103844423, LOC103844456, LOC103844514, LOC103844517, LOC103844597, LOC103844600, LOC103844610, LOC103844612, LOC103844666, LOC103844680, LOC103844715, LOC103844831, LOC103844832, LOC103844857, LOC103844911, LOC103844970, LOC103845004, LOC103845025, LOC103845032, LOC103845082, LOC103845155,
LOC103845264, LOC103845334, LOC103845405, LOC103845465, LOC103845493, LOC103845704, LOC103845728, LOC103845758, LOC103845838, LOC103845882, LOC103845912, LOC103845922, LOC103845923, LOC103845948, LOC103845972, LOC103845980, LOC103846021, LOC103846090, LOC103846107, LOC103846213, LOC103846277, LOC103846285, LOC103846289, LOC103846301, LOC103846374,
LOC103846389, LOC103846404, LOC103846486, LOC103846560, LOC103846575, LOC103846683, LOC103846684, LOC103846729, LOC103846730, LOC103846867, LOC103846872, LOC103846940, LOC103846991, LOC103846992, LOC103846999, LOC103847001, LOC103847049, LOC103847083, LOC103847168, LOC103847275, LOC103847318, LOC103847396, LOC103847436, LOC103847437, LOC103847637,
LOC103847698, LOC103847843, LOC103847885, LOC103847949, LOC103848000, LOC103848070, LOC103848170, LOC103848187, LOC103848328, LOC103848394, LOC103848498, LOC103848625, LOC103848788, LOC103848970, LOC103848971, LOC103848985, LOC103848989, LOC103849000, LOC103849052, LOC103849109, LOC103849171, LOC103849248, LOC103849249, LOC103849495, LOC103849662,
LOC103849725, LOC103849726, LOC103849748, LOC103849749, LOC103849798, LOC103849967, LOC103849984, LOC103850026, LOC103850154, LOC103850217, LOC103850219, LOC103850281, LOC103850302, LOC103850335, LOC103850373, LOC103850418, LOC103850478, LOC103850525, LOC103850628, LOC103850852, LOC103850853, LOC103850868, LOC103850896, LOC103850961, LOC103850995,
LOC103851010, LOC103851135, LOC103851137, LOC103851295, LOC103851437, LOC103851454, LOC103851572, LOC103851644, LOC103851772, LOC103851861, LOC103851864, LOC103851891, LOC103852025, LOC103852041, LOC103852051, LOC103852122, LOC103852212, LOC103852239, LOC103852254, LOC103852268, LOC103852302, LOC103852374, LOC103852391, LOC103852406, LOC103852415,
LOC103852564, LOC103852583, LOC103852584, LOC103852621, LOC103852680, LOC103852684, LOC103852716, LOC103852783, LOC103852789, LOC103852929, LOC103852946, LOC103853208, LOC103853214, LOC103853222, LOC103853229, LOC103853270, LOC103853373, LOC103853482, LOC103853522, LOC103853634, LOC103853640, LOC103853645, LOC103853683, LOC103853727, LOC103853744,
LOC103853834, LOC103853861, LOC103853925, LOC103853973, LOC103853990, LOC103853991, LOC103854034, LOC103854079, LOC103854166, LOC103854192, LOC103854248, LOC103854257, LOC103854285, LOC103854322, LOC103854327, LOC103854440, LOC103854445, LOC103854479, LOC103854483, LOC103854550, LOC103854565, LOC103854603, LOC103854771, LOC103854785, LOC103854788,
LOC103854794, LOC103854903, LOC103854935, LOC103854936, LOC103854980, LOC103854995, LOC103855008, LOC103855017, LOC103855138, LOC103855203, LOC103855357, LOC103855402, LOC103855501, LOC103855510, LOC103855705, LOC103855710, LOC103855718, LOC103855986, LOC103856010, LOC103856012, LOC103856102, LOC103856261, LOC103856310, LOC103856463, LOC103856529,
LOC103856550, LOC103856572, LOC103856643, LOC103856660, LOC103856662, LOC103856725, LOC103856834, LOC103856845, LOC103856948, LOC103856951, LOC103857054, LOC103857149, LOC103857294, LOC103857295, LOC103857311, LOC103857336, LOC103857346, LOC103857365, LOC103857398, LOC103857424, LOC103857439, LOC103857448, LOC103857591, LOC103857596, LOC103857616,
LOC103857642, LOC103857714, LOC103857824, LOC103857879, LOC103857880, LOC103857928, LOC103857934, LOC103857935, LOC103857997, LOC103858026, LOC103858027, LOC103858069, LOC103858086, LOC103858161, LOC103858199, LOC103858200, LOC103858282, LOC103858289, LOC103858303, LOC103858330, LOC103858523, LOC103858598, LOC103858707, LOC103858749, LOC103858801,
LOC103858888, LOC103858995, LOC103858996, LOC103859002, LOC103859093, LOC103859127, LOC103859154, LOC103859226, LOC103859270, LOC103859302, LOC103859369, LOC103859385, LOC103859676, LOC103859735, LOC103859737, LOC103859757, LOC103859783, LOC103859791, LOC103859821, LOC103859831, LOC103859832, LOC103859855, LOC103859866, LOC103860082, LOC103860180,
LOC103860189, LOC103860232, LOC103860298, LOC103860350, LOC103860371, LOC103860537, LOC103860664, LOC103860705, LOC103860885, LOC103860966, LOC103861056, LOC103861113, LOC103861127, LOC103861209, LOC103861283, LOC103861285, LOC103861301, LOC103861366, LOC103861480, LOC103861605, LOC103861622, LOC103861672, LOC103861754, LOC103861755, LOC103861782,
LOC103861903, LOC103861943, LOC103861962, LOC103861998, LOC103862104, LOC103862174, LOC103862224, LOC103862265, LOC103862300, LOC103862347, LOC103862352, LOC103862436, LOC103862447, LOC103862473, LOC103862506, LOC103862516, LOC103862548, LOC103862563, LOC103862566, LOC103862602, LOC103862751, LOC103862753, LOC103862893, LOC103863058, LOC103863064,
LOC103863091, LOC103863138, LOC103863207, LOC103863224, LOC103863259, LOC103863302, LOC103863359, LOC103863377, LOC103863381, LOC103863404, LOC103863419, LOC103863443, LOC103863542, LOC103863572, LOC103863581, LOC103863773, LOC103863878, LOC103863889, LOC103863916, LOC103863935, LOC103864051, LOC103864077, LOC103864091, LOC103864103, LOC103864138,
LOC103864199, LOC103864286, LOC103864337, LOC103864342, LOC103864360, LOC103864475, LOC103864476, LOC103864519, LOC103864523, LOC103864575, LOC103864696, LOC103864743, LOC103864797, LOC103864806, LOC103864823, LOC103864896, LOC103864914, LOC103865046, LOC103865059, LOC103865115, LOC103865226, LOC103865328, LOC103865373, LOC103865422, LOC103865458,
LOC103865574, LOC103865991, LOC103866017, LOC103866104, LOC103866106, LOC103866111, LOC103866180, LOC103866192, LOC103866199, LOC103866209, LOC103866223, LOC103866263, LOC103866291, LOC103866335, LOC103866338, LOC103866343, LOC103866431, LOC103866470, LOC103866478, LOC103866510, LOC103866527, LOC103866536, LOC103866561, LOC103866617, LOC103866670,
LOC103866672, LOC103866683, LOC103866684, LOC103866692, LOC103866732, LOC103866770, LOC103866803, LOC103866903, LOC103866904, LOC103866953, LOC103867051, LOC103867160, LOC103867229, LOC103867247, LOC103867419, LOC103867441, LOC103867474, LOC103867714, LOC103867740, LOC103867949, LOC103868182, LOC103868210, LOC103868308, LOC103868331, LOC103868374,
LOC103868397, LOC103868470, LOC103868516, LOC103868615, LOC103868650, LOC103868667, LOC103868818, LOC103869026, LOC103869038, LOC103869052, LOC103869195, LOC103869219, LOC103869241, LOC103869329, LOC103869503, LOC103869508, LOC103869526, LOC103869535, LOC103869561, LOC103869572, LOC103869586, LOC103869669, LOC103869736, LOC103869758, LOC103870103,
LOC103870314, LOC103870360, LOC103870375, LOC103870590, LOC103870625, LOC103870805, LOC103870880, LOC103870881, LOC103870996, LOC103871109, LOC103871201, LOC103871308, LOC103871389, LOC103871449, LOC103871626, LOC103871627, LOC103871702, LOC103872038, LOC103872109, LOC103872191, LOC103872302, LOC103872357, LOC103872395, LOC103872471, LOC103872522,
LOC103872580, LOC103872590, LOC103872618, LOC103872709, LOC103872897, LOC103873026, LOC103873061, LOC103873108, LOC103873109, LOC103873111, LOC103873112, LOC103873294, LOC103873295, LOC103873305, LOC103873307, LOC103873410, LOC103873439, LOC103873584, LOC103873650, LOC103873757, LOC103873890, LOC103874106, LOC103874107, LOC103874195, LOC103874196,
LOC103874244, LOC103874262, LOC103874312, LOC103874321, LOC103874329, LOC103874345, LOC103874346, LOC103874358, LOC103874417, LOC103874550, LOC103874583, LOC103874651, LOC103874684, LOC103874686, LOC103874765, LOC103874910, LOC103874972, LOC103874999, LOC103875052, LOC103875077, LOC103875099, LOC103875133, LOC103875166, LOC103875200, LOC103875256,
LOC103875290, MIR172A, TRNAF-GAA, TRNAG-UCC, TRNAH-GUG, TRNAI-GAU, TRNAK-UUU, TRNAL-UAG, TRNAM-CAU, TRNAP-AGG, TRNAP-UGG, TRNAR-ACG, TRNAT-UGU
